DNA damage response > homologous recombination repair (HR) > exonuclease (EXO1)
Sequoiadendron giganteum, MapMan bin assignment (PLAZA 5.0)

Identifier: 14.3.4
Parent bin: DNA damage response > homologous recombination repair (HR)

Genes assigned to this bin (1):
- SEGI_39257
